# miR-760 (seed GGCUCUG)

Organism: Macaca mulatta
Source: TargetScanHuman 8.0
Method: default predictions from seed matches in 3' UTRs; a lower score predicts stronger repression; sites lie in this species' sequence aligned to the human 3' UTR, and genes are matched by the human symbol

Members: mml-miR-760 CGGCUCUGGGUCUGUGGGGA

Cumulative weighted context++ score -0.4 or lower (115):
- AC068987.1
- ANKRD11 (ankyrin repeat domain containing 11)
- ATXN1L (ataxin 1 like)
- BCL2L2 (BCL2 like 2)
- BMAL1 (basic helix-loop-helix ARNT like 1)
- C10H20orf202 (chromosome 10 C20orf202 homolog)
- C1orf233
- C21orf128
- C6orf89
- CCDC149 (coiled-coil domain containing 149)
- CD22 (CD22 molecule)
- CDX2 (caudal type homeobox 2)
- CEP72 (centrosomal protein 72)
- CISH (cytokine inducible SH2 containing protein)
- CLBA1 (clathrin binding box of aftiphilin containing 1)
- CLPP (caseinolytic mitochondrial matrix peptidase proteolytic subunit)
- CNTROB (centrobin, centriole duplication and spindle assembly protein)
- CTDSP2 (CTD small phosphatase 2)
- CTSG (cathepsin G)
- DDX11 (DEAD/H-box helicase 11)
- DKFZP434E1119
- DNAJC4 (DnaJ heat shock protein family (Hsp40) member C4)
- EBF2 (EBF transcription factor 2)
- EIF1 (eukaryotic translation initiation factor 1)
- ELP6 (elongator acetyltransferase complex subunit 6)
- ENKD1 (enkurin domain containing 1)
- EPB41L3 (erythrocyte membrane protein band 4.1 like 3)
- FABP3 (fatty acid binding protein 3)
- FAM170B (family with sequence similarity 170 member B)
- FAM222B (family with sequence similarity 222 member B)
- FAM72B
- FAM72C
- FAM72D
- FBXL3 (F-box and leucine rich repeat protein 3)
- FBXO8 (F-box protein 8)
- FGF1 (fibroblast growth factor 1)
- FNDC5 (fibronectin type III domain containing 5)
- FOXA1 (forkhead box A1)
- FOXC2 (forkhead box C2)
- GIT1 (GIT ArfGAP 1)
- GMEB2 (glucocorticoid modulatory element binding protein 2)
- GOLGA7 (golgin A7)
- GPRC5C (G protein-coupled receptor class C group 5 member C)
- H1-3 (H1.3 linker histone, cluster member)
- H1-5 (H1.5 linker histone, cluster member)
- H2AC1 (H2A clustered histone 1)
- H2AC13 (H2A clustered histone 13)
- H2AC25 (H2A clustered histone 25)
- H2AC4 (H2A clustered histone 4)
- H2AC7 (H2A clustered histone 7)
- H2BC1 (H2B clustered histone 1)
- H2BC21 (H2B clustered histone 21)
- H2BC26 (H2B clustered histone 26)
- H2BC3 (H2B clustered histone 3)
- H2BC9 (H2B clustered histone 9)
- H3C1 (H3 clustered histone 1)
- HAUS5 (HAUS augmin like complex subunit 5)
- HBEGF (heparin binding EGF like growth factor)
- HEYL (hes related family bHLH transcription factor with YRPW motif like)
- HIBADH (3-hydroxyisobutyrate dehydrogenase)
- HIST1H1C
- HIST1H1E
- HIST1H2AB
- HIST1H2AL
- HIST1H2AM
- HIST1H2BE
- HIST1H2BG
- HIST1H2BL
- HIST1H3B
- HIST1H3C
- HIST1H3E
- HIST2H3D
- HOXA2 (homeobox A2)
- HRK (harakiri, BCL2 interacting protein)
- IL6 (interleukin 6)
- ISY1-RAB43
- KCNA7 (potassium voltage-gated channel subfamily A member 7)
- KCNJ3 (potassium inwardly rectifying channel subfamily J member 3)
- KXD1 (KxDL motif containing 1)
- LMNB2 (lamin B2)
- MAFF (MAF bZIP transcription factor F)
- MED22 (mediator complex subunit 22)
- MTFR1L (mitochondrial fission regulator 1 like)
- NEDD8 (NEDD8 ubiquitin like modifier)
- OPRL1 (opioid related nociceptin receptor 1)
- OSBPL10 (oxysterol binding protein like 10)
- P3H2 (prolyl 3-hydroxylase 2)
- PDPK1 (3-phosphoinositide dependent protein kinase 1)
- PIGH (phosphatidylinositol glycan anchor biosynthesis class H)
- PIP4K2B (phosphatidylinositol-5-phosphate 4-kinase type 2 beta)
- PSMF1 (proteasome inhibitor subunit 1)
- RAB27A (RAB27A, member RAS oncogene family)
- RAB43 (RAB43, member RAS oncogene family)
- RP11-156E8.1
- RPL36A-HNRNPH2
- RUMY1 (regulator of UNG2 and MKLN1 interacting yippee protein 1)
- SCRT1 (scratch family transcriptional repressor 1)
- SCYL1 (SCY1 like pseudokinase 1)
- SEPT8
- SFTPB (surfactant protein B)
- SHISA6 (shisa family member 6)
- SHMT2 (serine hydroxymethyltransferase 2)
- SLC35E2 (solute carrier family 35 member E2)
- SNN (stannin)
- STARD3 (StAR related lipid transfer domain containing 3)
- STARD7 (StAR related lipid transfer domain containing 7)
- STX3 (syntaxin 3)
- TERF2 (telomeric repeat binding factor 2)
- TGFBI (transforming growth factor beta induced)
- THAP6 (THAP domain containing 6)
- TNIP1 (TNFAIP3 interacting protein 1)
- TOMM40L (translocase of outer mitochondrial membrane 40 like)
- UBE2L6 (ubiquitin conjugating enzyme E2 L6)
- ZNF394 (zinc finger protein 394)
- ZSWIM6 (zinc finger SWIM-type containing 6)

Score from -0.4 to -0.2 (155):
ABCA1, ABHD15, AC022532.1, AC074091.13, AF196779.12, AIRIM, AKAP3, ALS2, AMBRA1, ANP32B, AP4E1, ATOH8, ATXN7, BEND4, C10orf25, C15orf39, C4orf19, CAPN14, CASQ2, CDH8, CDK6, CHIT1, CLASP1, CLIP2, CLK3,
CRTC2, CTD-2267D19.3, CTD-2330K9.3, CYB5B, DCLRE1B, DCTN2, DENND2B, DGKG, DNAAF9, DNAH10OS, DTX4, ELOVL6, ENSA, EPB41, EPHB3, FBXL20, FREM2, FSHR, GABRA4, GALC, GALNT10, GARIN3, GFER, GMPR, GPR153,
GPR3, GRK5, GSDMA, GSTM5, GTF3C2, GTF3C4, H2BC14, H3-4, HES7, HIST1H2AH, HIST1H2AI, HIST1H2BF, HIST1H3F, HIST1H3H, HIST1H3I, IRAG1, ITGA9, IYD, KCNA6, LARS2, LPP, LRRC59, MAGED1, MANEAL, MBNL1,
MMP16, MPIG6B, MRTFB, MTUS1, MYL9, NECAP1, NGFR, NKX2-5, NOL12, NPAS1, NPTXR, NRAS, NRG2, NUCLEOLIN, OTUD7B, PABPC1L2B, PAK3, PDE2A, PFKFB3, PHC2, PIGA, PIP4K2C, PPIP5K1, PPP1R18, PPP1R37,
PRAF2, PRMT6, PSME3, PTCHD1, PUM1, PYGO2, QTMAN, RAD54L2, RASL10B, RBM19, RBP2, RCBTB1, SCN2B, SEC24C, SEMA5B, SEPHS2, SH2D4A, SHCBP1, SLC20A1, SLC35F2, SLC46A1, SLC6A1, SLC7A1, SLCO3A1, SMARCE1,
SNX1, SNX21, ST8SIA2, STMN3, SYNGR3, SYT2, TAS1R3, TCAIM, TCEANC2, TEAD2, THRA, TIGD5, TMEM11, TMEM184B, TMEM221, TMEM79, TRAM2, TSC22D3, TSNARE1, UBE2K, UBN1, UBTD2, USP8, VASH1, VMAC,
WASF2, WDTC1, ZDHHC9, ZFYVE28, ZNF839

Score weaker than -0.2, or not scored (281):
ABAT, ABL2, ACOX1, ACVR1B, ACVRL1, ADARB2, ADCYAP1R1, ADD2, ADGRB1, AGFG2, ALG14, ANKFY1, ANKRD52, ANKS6, AQP10, ASB6, ATAD2B, ATP2B2, ATXN7L3, AUP1, B4GALT7, BMP2K, BMPER, C13H2orf68, C17orf85,
C19H19orf25, C6orf223, CAB39L, CACNA1I, CAMK2G, CBX5, CCDC180, CD248, CDCA7L, CDH6, CDHR1, CDYL2, CEP164, CFAP263, CHD8, CHST11, CLCN5, CNN1, CNTNAP2, COL12A1, COL9A2, COPS7B, DAGLA, DBNDD2, DBP,
DCAF11, DCUN1D5, DELE1, DENND2C, DHCR24, DHDDS, DNAAF19, DOCK7, DPF2, DRP2, EDA, EIF5, EMILIN3, EPG5, EREG, ESRRA, ETS1, EVX2, FADS3, FAM110B, FBN1, FBXL4, FHIP2B, FKBP5, FMNL3,
FZD4, FZD5, GABPB2, GATAD2B, GCLM, GDI2, GID4, GJC1, GLG1, GOLGA7B, GPR37L1, GPX6, GRAMD1B, H2AC14, H2BC17, HARS1, HASPIN, HDX, HECW1, HIST1H2BI, HLX, HM13, HMGCR, HNRNPA1, HNRNPUL1,
HSPD1, HYCC2, IFFO2, IFNE, IFT56, IGDCC3, IKZF3, IKZF4, IL13RA1, IL1RAPL1, INAFM1, INSR, KAT7, KCNC4, KCNK5, KDM4A, KIAA0513, KIAA1045, KIAA1549L, KIF18B, KMT2D, KPNA4, KRABD3, KRT32, LAD1,
LAMP3, LDB1, LGALSL, LHFPL4, LIFR, LOC106995343, LOC697670, LYRM4, MAP2K1, MAP3K11, MATN2, MAU2, MEF2B, MEX3A, MMP15, MOCS1, MOV10, MRRF, MSH5, MTMR2, MYO1F, MYO5A, NAA50, NAALADL2, NAP1L1,
NCOR1, NDOR1, NEURL1, NFE2L1, NFIB, NLRC5, NPFFR1, NUFIP2, NXPH3, OLFML2A, PACS2, PARD6B, PDHA1, PDS5A, PEAR1, PHB2, PIANP, PIK3R5, PLCH2, PLEKHO1, PLXNA2, PNRC2, POC1A, POGK, PPP1R10,
PPP1R15B, PPP2R5E, PRIM2, PRKAB2, PROM2, PRUNE, PSD3, PTGIS, PTP4A2, PTPRF, PURB, PXMP4, RAB42, RAD18, RAD51D, RALB, RASSF4, RBFOX2, RBM23, RBM28, RC3H1, RELCH, REPS2, RETREG3, RMND5A,
RNF11, RNF115, RNF19B, RNF217, RP11-10A14.4, RP11-366L20.2, RPS6KA3, RRAGD, RSF1, RYBP, SAMD4B, SAP30L, SCN8A, SDC2, SDK2, SEMA5A, SERINC5, SESN3, SGTA, SHISA4, SHROOM4, SIT1, SLC12A6, SLC22A23, SLC23A2,
SLC25A34, SLC34A2, SLC36A1, SLC7A6, SMAD6, SMG1, SMG6, SMTNL2, SOCS3, SP8, SPOCD1, SPTB, SPTBN2, SPTBN4, ST6GALNAC6, STPG1, STRBP, STX4, STX6, SYNPO2, SZRD1, TBC1D19, TBC1D20, TBC1D24, TCIRG1,
TLK2, TMEM44, TMEM98, TNPO3, TOP2B, TOX4, TPRG1, TRAF4, TREML2, TRIM27, TRPM7, TSC22D2, TSPAN31, TSR1, TUBB, UBIAD1, VCF1, VPS35, WDFY2, WDR37, WNK2, WNT2B, XPO5, YWHAZ, ZBTB16,
ZBTB38, ZCCHC17, ZFAND2B, ZNF395, ZNF445, ZNF641
